Transition from vegetative to reproductive shoot apical meristem

Organism: Juglans regia
Source: Plant Reactome R-JRE-8934257; GO: inflorescence development (GO:0010229)

Inferred computationally, by protein orthology, from the curated rice pathway; names of forms and residue numbers follow that pathway's proteins.

Parent pathway: Inflorescence development

Steps (the source gives no order):

Reaction 1: Phosphorylation of FD1
Reaction: FD1:CIPK3 => Phosphorylated FD1:CIPK3
Compartment: nucleoplasm
Catalyst: Homologues of CIPK3, protein serine/threonine kinase activity (EC 2.7.11.-)
Where:
  FD1:CIPK3 = complex of Homologues of CIPK3, Ghost homologue of FD1
  Homologues of CIPK3 = any of Jr14_14770, Jr14_14790, Jr14_14780
  Phosphorylated FD1:CIPK3 = complex of Homologues of CIPK3, Ghost homologue of Phosphorylated FD1 at S192

Reaction 2: Translocation of Hd3a:14-3-3 tetramer
Reaction: Hd3a:GF14C heterotetramer [cytosol] => Hd3a:14-3-3 tetramer [nucleoplasm]
Where:
  Hd3a:GF14C heterotetramer = complex of 2 Homologues of 14-3-3 (LOC_Os02g36974), 2 Ghost homologue of Hd3a
  Homologues of 14-3-3 (LOC_Os02g36974) = any of LOC108988028, LOC108987060, Jr01_07230
  Hd3a:14-3-3 tetramer = complex of 2 Ghost homologue of Hd3a, 2 Homologues of GF14C
  Homologues of GF14C = any of LOC108988028, LOC108987060, Jr01_07230

Reaction 3: Translocation of RFT1:14-3-3 tetramer
Reaction: RFT1:14-3-3 tetramer [cytosol] => RFT1:14-3-3 tetramer [nucleoplasm]
Where:
  RFT1:14-3-3 tetramer = complex of 2 Homologues of 14-3-3 (LOC_Os02g36974), 2 Ghost homologue of RFT1

Genes (6): Jr01_07230, Jr14_14770, Jr14_14780, Jr14_14790, LOC108987060, LOC108988028